# Degradation of flavonoids - Sphingobacterium zhuxiongii
KEGG pathway sphe00946
Organism: Sphingobacterium zhuxiongii (Prokaryotes > Bacteria > Bacteroidota > Sphingobacterium)
The steps and any description are KEGG's general ones. This genome's genes are matched to them by orthology.
Class: Metabolism > Biosynthesis of other secondary metabolites

Flavonoids are polyphenolic compounds with the C6-C3-C6 skeleton structure. Natural flavonoids, including their O-glycoside and C-glycoside forms, are synthesized as plant secondary metabolites and thus ubiquitously found in foods of plant origin. Because of the potential health benefits of dietary flavonoids, there has been much interest in characterizing the involvement of gut microbiome and identifying key metabolites and their interactions. For example, equol metabolized from soy products is known to have estrogenic activity.

[Reactions]
- Daidzin => Daidzein. Daidzin + H2O <=> Daidzein + beta-D-Glucose (R13051, EC 3.2.1.21). Catalysed by beta-glucosidase: bglX (GFH32_10035).
- Genistin => Genistein. Genistin + H2O <=> Genistein + beta-D-Glucose (R13052, EC 3.2.1.21). Catalysed by beta-glucosidase: bglX.
- Rutin => Isoquercitrin. Rutin + H2O <=> Isoquercitrin + beta-L-Rhamnose (R13063, EC 3.2.1.40). Catalysed by alpha-L-rhamnosidase: GFH32_08880.
- Isoquercitrin => Quercetin. Isoquercitrin + H2O <=> Quercetin + beta-D-Glucose (R13065, EC 3.2.1.21). Catalysed by beta-glucosidase: bglX.
- Naringin => Naringenin 7-O-beta-D-glucoside. Naringin + H2O <=> Naringenin 7-O-beta-D-glucoside + beta-L-Rhamnose (R13064, EC 3.2.1.40). Catalysed by alpha-L-rhamnosidase: GFH32_08880.
- Naringenin 7-O-beta-D-glucoside => Naringenin. Naringenin 7-O-beta-D-glucoside + H2O <=> Naringenin + beta-D-Glucose (R13081, EC 3.2.1.21). Catalysed by beta-glucosidase: bglX.

[Compounds on the reference map, across all species]
Oxaloacetate; Quercetin; Naringenin; 4-Hydroxyphenylacetate; Phloretin; Dihydrokaempferol; 3,4-Dihydroxyphenylacetate; Apigenin; Luteolin; Taxifolin; Phloretate; Phloroglucinol; Isoquercitrin; Rutin; Eriodictyol; Kaempferol; Genistein; Naringenin 7-O-beta-D-glucoside; Genistin; Naringin; Daidzein; Daidzin; 3,4-Dihydroxyphenylpropanoate; Puerarin; 4-Hydroxycinnamoylmethane; Equol; Dihydrogenistein; Alphitonin; Maesopsin; (R)-Dihydrodaidzein; (S)-Dihydrodaidzein; (3S,4R)-Tetrahydrodaidzein; O-Desmethylangolensin; 6'-Hydroxy-O-desmethylangolensin; 3-Hydroxyphloretin; 5,7,8-Trihydroxy-2-(4-hydroxyphenyl)-2,3-dihydro-4H-chromen-4-one; (2E,4E)-2,4-Dihydroxy-4-[6-(4-hydroxyphenyl)-2,4-dioxodihydro-2H-pyran-3(4H)-ylidene]but-2-enoate; 5-(4-Hydroxyphenyl)-3-oxovalero-delta-lactone; 5-Hydroxy-5-(4-hydroxyphenyl)-3-oxopentanoate; 4-Hydroxy-4-(4-hydroxyphenyl)-butan-2-one

[Related pathways]
- Citrate cycle (TCA cycle)
